MapMan bin: Secondary metabolism > phenolics > flavonoid biosynthesis > polyketide/acetate pathway > acetyl-CoA carboxylase (ACC)
Species: Lotus japonicus
Database: MapMan bin assignment (MapMan store resource 543)
Identifier: 9.2.2.1.4
Parent bin: Secondary metabolism > phenolics > flavonoid biosynthesis > polyketide/acetate pathway

Genes assigned to this bin (1):
- lotjagi1g1v0246300
